UMP biosynthesis via salvage pathway in Betta splendens

Class: Pyrimidine metabolism. Proteins placed by automatic annotation (unreviewed entries).

Sub-pathway: UMP from uridine
Step 1 of 1: uridine/cytidine kinase (EC 2.7.1.48). Genes: uck2b (A0A6P7KWJ8), si:ch211-243j20.2 (A0A6P7LP32), uckl1b (A0A6P7N0Z4), uck1 (A0A6P7NW39)
  uridine + ATP = UMP + ADP + H(+) [RHEA:16825]
  cytidine + ATP = CMP + ADP + H(+) [RHEA:24674]
Step 1 of 1: uridine/cytidine kinase (EC 2.7.1.48). Genes: uck2b (A0A6P7KWL8), si:ch211-243j20.2 (A0A6P7LQT4), uckl1b (A0A6P7MYJ2)
  cytidine + ATP = CMP + ADP + H(+) [RHEA:24674]
  uridine + ATP = UMP + ADP + H(+) [RHEA:16825]

Sub-pathway: uracil from uridine (phosphorylase route)
Step 1 of 1: uridine phosphorylase (EC 2.4.2.3); pyrimidine-nucleoside phosphorylase (EC 2.4.2.2). Genes: upp1 (A0A6P7KV73), upp2 (A0A6P7LEZ6)
  uridine + phosphate = alpha-D-ribose 1-phosphate + uracil [RHEA:24388]
